# Coenzyme metabolism > iron-sulfur cluster assembly machinery > cytosolic CIA system > transfer phase > assembly factor (MMS19)

Organism: Tarenaya hassleriana
Source: MapMan bin assignment (PLAZA 5.0)

Genes assigned to this bin (1):
- THA.LOC104809828

Identifier: 7.11.3.2.3
Parent bin: Coenzyme metabolism > iron-sulfur cluster assembly machinery > cytosolic CIA system > transfer phase
